beta-Alanine metabolism - Kazachstania africana
KEGG pathway kaf00410
Organism: Kazachstania africana (Eukaryotes > Fungi > Ascomycetes > Saccharomycetes)
Projected from a reference pathway through KEGG orthologs, so not all of it need apply to this organism.
Class: Metabolism > Metabolism of other amino acids

[Malonate semialdehyde pathway, propanoyl-CoA => acetyl-CoA (module M00013, partly present)]
(1) Propanoyl-CoA <=> Propenoyl-CoA. Propanoyl-CoA + Oxygen <=> Propenoyl-CoA + Hydrogen peroxide (R12356, EC 1.3.3.6). Catalysed by acyl-CoA oxidase: KAFR0F04110 (KAFR_0F04110).
(2) Propenoyl-CoA <=> 3-Hydroxypropionyl-CoA. 3-Hydroxypropionyl-CoA <=> Propenoyl-CoA + H2O (R03045, EC 4.2.1.-). Catalysed by multifunctional beta-oxidation protein: KAFR0D03550 (KAFR_0D03550).
(3) 3-Hydroxypropionyl-CoA <=> 3-Hydroxypropanoate. 3-Hydroxypropanoate + CoA <=> 3-Hydroxypropionyl-CoA + H2O (R03158, EC 3.1.2.4). Catalysed by 3-hydroxyisobutyryl-CoA hydrolase: KAFR0A01030 (KAFR_0A01030).
(4) 3-Hydroxypropanoate <=> 3-Oxopropanoate. Reaction R01608. No gene is listed for this step.
(5) 3-Oxopropanoate => Acetyl-CoA. Reaction R00705 or R00706. No gene is listed for this step.

[Further reactions]
beta-Alanine <=> 3-Oxopropanoate. beta-Alanine + 2-Oxoglutarate <=> 3-Oxopropanoate + L-Glutamate (R00908, EC 2.6.1.19). Catalysed by 4-aminobutyrate aminotransferase / (S)-3-amino-2-methylpropionate transaminase: KAFR0F03700 (KAFR_0F03700).
beta-Alanine => Pantothenate. ATP + (R)-Pantoate + beta-Alanine <=> AMP + Diphosphate + Pantothenate (R02473, EC 6.3.2.1). Catalysed by pantoate--beta-alanine ligase: KAFR0D02260 (KAFR_0D02260).
L-Aspartate => beta-Alanine. L-Aspartate <=> beta-Alanine + CO2 (R00489, EC 4.1.1.15). Catalysed by glutamate decarboxylase: KAFR0B03640 (KAFR_0B03640).
Spermine => Spermidine + 3-Aminopropanal. Spermine + Oxygen + H2O <=> Spermidine + 3-Aminopropanal + Hydrogen peroxide (R09076, EC 1.5.3.17). Catalysed by polyamine oxidase: KAFR0A02140 (KAFR_0A02140).
3-Aminopropanal => beta-Alanine. 3-Aminopropanal + NAD+ + H2O <=> beta-Alanine + NADH + H+ (R00904, EC 1.2.1.3). Catalysed by aldehyde dehydrogenase (NAD+): KAFR0A00560 (KAFR_0A00560), KAFR0A01210 (KAFR_0A01210), KAFR0B04820 (KAFR_0B04820), KAFR0C04880 (KAFR_0C04880), KAFR0L01040 (KAFR_0L01040).
4-Aminobutyraldehyde => 4-Aminobutanoate. 4-Aminobutyraldehyde + NAD+ + H2O <=> 4-Aminobutanoate + NADH + H+ (R02549, EC 1.2.1.3). Catalysed by aldehyde dehydrogenase (NAD+): KAFR0A00560, KAFR0A01210, KAFR0B04820, KAFR0C04880, KAFR0L01040.
Spermidine => 3-Aminopropanal. Spermidine + Oxygen + H2O <=> Putrescine + 3-Aminopropanal + Hydrogen peroxide (R09077, EC 1.5.3.17). Catalysed by polyamine oxidase: KAFR0A02140.
